Phospholipid metabolism in Hondaea fermentalgiana

Class: Lipid metabolism. Proteins placed by automatic annotation (unreviewed entries).

Other members. Genes: FCC1311_015981 (A0A2R5G6I6), FCC1311_061561 (A0A2R5GQU1)
